# Protein modification > targeting peptide maturation > plastid > stromal processing peptidase (SPP)

Organism: Glycine max
Source: MapMan bin assignment (MapMan store resource 533)

Genes assigned to this bin (2):
- LOC100809828 (stromal processing peptidase, chloroplastic)
- LOC100794716 (stromal processing peptidase, chloroplastic)

Identifier: 18.11.3.5
Parent bin: Protein modification > targeting peptide maturation > plastid
